MapMan bin: Plant reproduction > endosperm formation > endosperm formation factor (GLAUCE)
Species: Chenopodium quinoa
Database: MapMan bin assignment (MapMan store resource 546)
Identifier: 28.5.1
Parent bin: Plant reproduction > endosperm formation

Genes assigned to this bin (2):
- aur62040425-ra
- aur62024039-ra
